Thymidylate biosynthesis in Blautia hansenii DSM 20583

Genome GCF_002222595.2 (Clostridia); 3 of 7 orthologous groups present.

- NrdD, Anaerobic ribonucleoside-triphosphate reductase (COG1328; EC 1.1.98.6): CGC63_RS02380 (WP_009247180.1, 711 aa)
  a ribonucleoside 5'-triphosphate + formate + H(+) = a 2'-deoxyribonucleoside 5'-triphosphate + CO2 + H2O
- Dut, dUTP pyrophosphatase (dUTPase) (COG0756; EC 3.6.1.23): CGC63_RS05785 (WP_004222667.1, 171 aa), CGC63_RS09185 (WP_003020791.1, 182 aa)
  dUTP + H2O = dUMP + diphosphate + H(+)
- ThyA, Thymidylate synthase (COG0207; EC 2.1.1.45): CGC63_RS04460 (WP_004223433.1, 283 aa)
  dUMP + (6R)-5,10-methylene-5,6,7,8-tetrahydrofolate = 7,8-dihydrofolate + dTMP
Not found in this genome: Dcd (COG0717), Dut2 (COG4508), ThyX (COG1351), Tmk (COG0125)
